Organism: Smittium simulii. Proteins placed by automatic annotation (unreviewed entries).

Other members. Genes: BB561_001582 (A0A2T9YTZ9)

Pathway: L-alanine degradation via transaminase pathway (amino-acid degradation) in Smittium simulii.
